Transport, extracellular in Clostridium cavendishii DSM 21758
Subsystem of EMBL GEMs Clostridium cavendishii DSM 21758, a genome-scale metabolic model of Clostridium cavendishii DSM 21758. It holds 34 reactions and 20 genes.
The model file names no subsystems; reactions are grouped by the subsystem or pathway that their identifiers have in BiGG, VMH, KEGG or MetaCyc, so a group may be only a fragment of its pathway.

1. Acetoacetate transport via proton symport (ACACt2)
   Acetoacetate [extracellular space] + H+ [extracellular space] ⇌ Acetoacetate [cytosol] + H+ [cytosol]

2. Acetaldehyde reversible transport (ACALDt)
   Acetaldehyde [extracellular space] ⇌ Acetaldehyde [cytosol]
   Genes: none (spontaneous)

3. L arganine reversible transport via proton symport (ARGt2r)
   L-Arginine [extracellular space] + H+ [extracellular space] → L-Arginine [cytosol] + H+ [cytosol]
   Genes: WP_072985753.1 or WP_072992536.1

4. Butyrate transport via proton symport, reversible (BUTt2r)
   Butyrate (n-C4:0) [extracellular space] + H+ [extracellular space] ⇌ Butyrate (n-C4:0) [cytosol] + H+ [cytosol]

5. Benzoate transport (diffusion) (BZt)
   Benzoate [extracellular space] ⇌ Benzoate [cytosol]
   Genes: none (spontaneous)

6. Lysine/Cadaverine antiporter (CADVt)
   1,5-Diaminopentane [cytosol] + H+ [extracellular space] + L-Lysine [extracellular space] → H+ [cytosol] + L-Lysine [cytosol] + 1,5-Diaminopentane [extracellular space]

7. Choline transport via proton symport (CHLt2)
   Choline [extracellular space] + H+ [extracellular space] ⇌ Choline [cytosol] + H+ [cytosol]

8. CO2 transporter via diffusion (CO2t)
   CO2 [extracellular space] ⇌ CO2 [cytosol]
   Genes: none (spontaneous)

9. CO transporter via diffusion (COt)
   Carbon monoxide [cytosol] ⇌ Carbon monoxide [extracellular space]

10. Deoxyadenosine transport in via proton symport (DADNt2)
   Deoxyadenosine [extracellular space] + H+ [extracellular space] → Deoxyadenosine [cytosol] + H+ [cytosol]
   Genes: WP_072988025.1

11. Deoxycytidine transport in via proton symport (DCYTt2)
   Deoxycytidine [extracellular space] + H+ [extracellular space] → Deoxycytidine [cytosol] + H+ [cytosol]
   Genes: WP_072986057.1 or WP_072988025.1

12. Deoxyribose transport via ABC system (DRIBabc)
   ATP [cytosol] + H2O [cytosol] + Deoxyribose [extracellular space] → ADP [cytosol] + H+ [cytosol] + Phosphate [cytosol] + Deoxyribose [cytosol]
   Genes: WP_072991422.1 and WP_072991425.1 and WP_072991428.1 and WP_072991431.1

13. Deoxyuridine transport in via proton symport (DURIt2)
   Deoxyuridine [extracellular space] + H+ [extracellular space] → Deoxyuridine [cytosol] + H+ [cytosol]
   Genes: WP_072988025.1

14. Ethanolamine transport via diffusion  extracellular (ETHAt)
   Ethanolamine [extracellular space] ⇌ Ethanolamine [cytosol]

15. Glyceraldehyde facilitated diffusion (GLYALDt)
   D-Glyceraldehyde [extracellular space] ⇌ D-Glyceraldehyde [cytosol]
   Genes: WP_084108241.1

16. Glycerol transport via channel (GLYCt)
   Glycerol [cytosol] ⇌ Glycerol [extracellular space]
   Genes: WP_084108241.1

17. Glycine reversible transport via proton symport (GLYt2r)
   Glycine [extracellular space] + H+ [extracellular space] ⇌ Glycine [cytosol] + H+ [cytosol]
   Genes: WP_072986060.1

18. Guanine reversible transport via proton symport (GUAt2r)
   Guanine [extracellular space] + H+ [extracellular space] → Guanine [cytosol] + H+ [cytosol]
   Genes: WP_072985386.1 or WP_072990063.1

19. H2O transport via diffusion (H2Ot)
   H2O [extracellular space] ⇌ H2O [cytosol]
   Genes: WP_084108241.1 (can also be spontaneous)

20. H2St
   Hydrogen sulfide [extracellular space] ⇌ Hydrogen sulfide [cytosol]
   Genes: none (spontaneous)

21. Hypoxanthine reversible transport via proton symport (HXANt2r)
   H+ [extracellular space] + Hypoxanthine [extracellular space] → H+ [cytosol] + Hypoxanthine [cytosol]
   Genes: WP_072985386.1 or WP_072990063.1

22. Potassium reversible transport  via proton symport (Kt2r)
   H+ [extracellular space] + Potassium [extracellular space] → H+ [cytosol] + Potassium [cytosol]
   Genes: WP_072987435.1 or (WP_072987435.1 and WP_072987438.1)

23. Lactose transport via proton symport (LCTSt)
   H+ [extracellular space] + Lactose [extracellular space] ⇌ H+ [cytosol] + Lactose [cytosol]

24. L lysine reversible transport via proton symport (LYSt2r)
   H+ [extracellular space] + L-Lysine [extracellular space] → H+ [cytosol] + L-Lysine [cytosol]
   Genes: WP_072985105.1

25. Mannose-6-phosphate transport via phosphate antiport (MAN6Pt6_2)
   2 Phosphate [cytosol] + D-Mannose 6-phosphate [extracellular space] → D-Mannose 6-phosphate [cytosol] + 2 Phosphate [extracellular space]
   Genes: WP_072985820.1

26. Ammonia reversible transport (NH4t)
   Ammonium [extracellular space] ⇌ Ammonium [cytosol]
   Genes: none (spontaneous)

27. NO transport (diffusion) (NOt)
   Nitric oxide [extracellular space] ⇌ Nitric oxide [cytosol]

28. O2 transport  diffusion (O2t)
   O2 [extracellular space] ⇌ O2 [cytosol]
   Genes: none (spontaneous)

29. Phosphate reversible transport via symport (PIt2r)
   H+ [extracellular space] + Phosphate [extracellular space] ⇌ H+ [cytosol] + Phosphate [cytosol]
   Genes: WP_072987637.1

30. Putrescine/ornithine antiporter (PTRCORNt7)
   Ornithine [cytosol] + Putrescine [extracellular space] ⇌ Putrescine [cytosol] + Ornithine [extracellular space]
   Genes: WP_072984144.1 or WP_072986101.1

31. Putrescine transport in via proton symport, reversible (PTRCt2)
   H+ [extracellular space] + Putrescine [extracellular space] → H+ [cytosol] + Putrescine [cytosol]
   Genes: WP_072986101.1

32. Spermidine transport out via proton antiport (SPMDt3)
   Spermidine [cytosol] + H+ [extracellular space] → H+ [cytosol] + Spermidine [extracellular space]
   Genes: WP_072986325.1

33. Urea transport via facilitate diffusion (UREAt)
   Urea [extracellular space] ⇌ Urea [cytosol]
   Genes: WP_084108241.1

34. Uridine transport in via proton symport (URIt2)
   H+ [extracellular space] + Uridine [extracellular space] → H+ [cytosol] + Uridine [cytosol]
   Genes: WP_072986057.1 or WP_072988025.1

Genes: WP_072985753.1, WP_072992536.1, WP_072988025.1, WP_072986057.1, WP_072991422.1, WP_072991425.1, WP_072991428.1, WP_072991431.1, WP_084108241.1, WP_072986060.1, WP_072985386.1, WP_072990063.1, WP_072987435.1, WP_072987438.1, WP_072985105.1, WP_072985820.1, WP_072987637.1, WP_072984144.1, WP_072986101.1, WP_072986325.1